EMBL GEMs Xylella taiwanensis PLS229: Arginine and proline metabolism
Organism: Xylella taiwanensis PLS229
26 reactions and 20 genes.
The model file names no subsystems; reactions are grouped by the subsystem or pathway that their identifiers have in BiGG, VMH, KEGG or MetaCyc, so a group may be only a fragment of its pathway.

1. Acetylornithine deacetylase, EC 3.5.1.16
   N2-Acetyl-L-ornithine + H2O → Acetate + Ornithine  (cytosol)
   Genes: PLS229_RS01660

2. Ornithine carbamoyltransferase, EC 2.1.3.3
   Carbamoyl phosphate + Ornithine ⇌ L-Citrulline + H+ + Phosphate  (cytosol)
   Genes: WP_038270768.1

3. Argininosuccinate synthase, EC 6.3.4.5
   L-Aspartate + ATP + L-Citrulline → AMP + N(omega)-(L-Arginino)succinate + H+ + Diphosphate  (cytosol)
   Genes: PLS229_RS01655

4. Argininosuccinate lyase, EC 4.3.2.1
   N(omega)-(L-Arginino)succinate ⇌ L-Arginine + Fumarate  (cytosol)
   Genes: argH

5. Arginine decarboxylase, EC 4.1.1.19
   L-Arginine + H+ → Agmatine + CO2  (cytosol)
   Genes: speA

6. Arginine succinyltransferase, EC 2.3.1.109
   L-Arginine + Succinyl-CoA → CoA + H+ + N2-Succinyl-L-arginine  (cytosol)

7. Succinylarginine dihydrolase, EC 3.5.3.23
   2 H+ + 2 H2O + N2-Succinyl-L-arginine → CO2 + 2 Ammonium + N2-Succinyl-L-ornithine  (cytosol)
   Genes: PLS229_RS08335

8. Succinylornithine transaminase, EC 2.6.1.81
   2-Oxoglutarate + N2-Succinyl-L-ornithine → L-Glutamate + N2-Succinyl-L-glutamate 5-semialdehyde  (cytosol)
   Genes: PLS229_RS08335

9. N-acetylglutamate synthase, EC 2.3.1.1
   Acetyl-CoA + L-Glutamate → N-Acetyl-L-glutamate + CoA + H+  (cytosol)

10. Acetylornithine transaminase, EC 2.6.1.11
   N2-Acetyl-L-ornithine + 2-Oxoglutarate ⇌ N-Acetyl-L-glutamate 5-semialdehyde + L-Glutamate  (cytosol)
   Genes: PLS229_RS08335

11. Glutamate 5-kinase, EC 2.7.2.11
   ATP + L-Glutamate → ADP + L-Glutamate 5-phosphate  (cytosol)
   Genes: proB

12. Glutamate-5-semialdehyde dehydrogenase, EC 1.2.1.41
   L-Glutamate 5-phosphate + H+ + NADPH → L-Glutamate 5-semialdehyde + NADP+ + Phosphate  (cytosol)
   Genes: PLS229_RS01695

13. L-glutamate 5-semialdehyde dehydratase (spontaneous)
   L-Glutamate 5-semialdehyde → 1-Pyrroline-5-carboxylate + H+ + H2O  (cytosol)
   Genes: none (spontaneous)

14. Pyrroline-5-carboxylate reductase, EC 1.5.1.2
   1-Pyrroline-5-carboxylate + 2 H+ + NADPH → NADP+ + L-Proline  (cytosol)
   Genes: proC

15. 2-keto-4-methylthiobutyrate transamination, EC 2.6.1.5, 2.6.1.57
   L-Glutamate + 2-keto-4-methylthiobutyrate → 2-Oxoglutarate + L-Methionine  (cytosol)
   Genes: PLS229_RS00140

16. Succinylglutamic semialdehyde dehydrogenase, EC 1.2.1.71
   H2O + NAD+ + N2-Succinyl-L-glutamate 5-semialdehyde → 2 H+ + NADH + N2-Succinyl-L-glutamate  (cytosol)

17. Succinylglutamate desuccinylase, EC 3.5.1.96
   H2O + N2-Succinyl-L-glutamate → L-Glutamate + Succinate  (cytosol)

18. Adenosylmethionine decarboxylase, EC 4.1.1.50
   S-Adenosyl-L-methionine + H+ → S-Adenosylmethioninamine + CO2  (cytosol)
   Genes: speD

19. Spermidine synthase, EC 2.5.1.16
   S-Adenosylmethioninamine + Putrescine → 5-Methylthioadenosine + H+ + Spermidine  (cytosol)
   Genes: speE

20. 5  methylthioadenosine phosphorylase, EC 2.4.2.28
   5-Methylthioadenosine + Phosphate → Adenine + 5-Methylthio-5-deoxy-D-ribose 1-phosphate  (cytosol)
   Genes: WP_038270173.1

21. 5-methylthioribose-1-phosphate isomerase, EC 5.3.1.23
   5-Methylthio-5-deoxy-D-ribose 1-phosphate ⇌ 5-Methylthio-5-deoxy-D-ribulose 1-phosphate  (cytosol)
   Genes: mtnA

22. 5-Methylthio-5-deoxy-D-ribulose 1-phosphate dehydratase, EC 4.2.1.109
   5-Methylthio-5-deoxy-D-ribulose 1-phosphate → H2O + 2,3-diketo-5-methylthio-1-phosphopentane  (cytosol)
   Genes: PLS229_RS07230

23. 2 3 diketo 5 methylthio 1 phosphopentane degradation reaction
   3 H2O + 2,3-diketo-5-methylthio-1-phosphopentane → Formate + 6 H+ + Phosphate + 2-keto-4-methylthiobutyrate  (cytosol)

24. Aminopeptidase (pro-gly)
   H2O + L-Prolinylglycine → Glycine + L-Proline  (cytosol)
   Genes: PLS229_RS01310 or PLS229_RS00590 or PLS229_RS08035

25. Arginine decarboxylase, EC 4.1.1.19
   L-Arginine + H+ → Agmatine + CO2  (periplasm)
   Genes: speA

26. Carbamoyl-phosphate synthase (glutamine-hydrolysing), EC 6.3.5.5
   2 ATP + L-Glutamine + H2O + Bicarbonate → 2 ADP + Carbamoyl phosphate + L-Glutamate + 2 H+ + Phosphate  (cytosol)
   Genes: carB or carA or (carB and carA)

Genes: PLS229_RS01660, PLS229_RS08335, speD, PLS229_RS01310, PLS229_RS00590, PLS229_RS08035, speA, argH, PLS229_RS01655, carB, carA, PLS229_RS01695, proB, PLS229_RS07230, WP_038270173.1, mtnA, WP_038270768.1, proC, speE, PLS229_RS00140